# Fatty acid biosynthesis - Gaopeijia maritima
KEGG pathway gmt00061
Organism: Gaopeijia maritima (Prokaryotes > Bacteria > Gemmatimonadota > Gaopeijia)
Derived from the reference map by orthology, which does not show that the pathway is active here.
Only part of this genome's gene assignments is listed here.
Class: Metabolism > Lipid metabolism

[Fatty acid biosynthesis, elongation (module M00083, complete in this genome)]
Step 1: Acetyl-[acyl-carrier protein] + Malonyl-[acyl-carrier protein] => Acetoacetyl-[acp]. Acetyl-[acyl-carrier protein] + Malonyl-[acyl-carrier protein] <=> Acetoacetyl-[acp] + CO2 + Acyl-carrier protein (R04355, EC 2.3.1.179). Catalysed by 3-oxoacyl-[acyl-carrier-protein] synthase II: fabF (V3331_06670).
Step 2: Acetoacetyl-[acp] <=> (3R)-3-Hydroxybutanoyl-[acyl-carrier protein]. (3R)-3-Hydroxybutanoyl-[acyl-carrier protein] + NADP+ <=> Acetoacetyl-[acp] + NADPH + H+ (R04533, EC 1.1.1.100). Catalysed by 3-oxoacyl-[acyl-carrier protein] reductase: V3331_02850.
Step 3: (3R)-3-Hydroxybutanoyl-[acyl-carrier protein] <=> But-2-enoyl-[acyl-carrier protein]. Reaction R04428.
Step 4: But-2-enoyl-[acyl-carrier protein] <=> Butyryl-[acp]. Reaction R04429 or R04430.
Step 5: Butyryl-[acp] + Malonyl-[acyl-carrier protein] => 3-Oxohexanoyl-[acp]. Butyryl-[acp] + Malonyl-[acyl-carrier protein] <=> 3-Oxohexanoyl-[acp] + CO2 + Acyl-carrier protein (R04952, EC 2.3.1.179). Catalysed by 3-oxoacyl-[acyl-carrier-protein] synthase II: fabF.
Step 6: 3-Oxohexanoyl-[acp] <=> (3R)-3-Hydroxyhexanoyl-[acyl-carrier protein]. (3R)-3-Hydroxyhexanoyl-[acyl-carrier protein] + NADP+ <=> 3-Oxohexanoyl-[acp] + NADPH + H+ (R04953, EC 1.1.1.100). Catalysed by 3-oxoacyl-[acyl-carrier protein] reductase: V3331_02850.
Step 7: (3R)-3-Hydroxyhexanoyl-[acyl-carrier protein] <=> trans-Hex-2-enoyl-[acp]. Reaction R04954.
Step 8: trans-Hex-2-enoyl-[acp] <=> Hexanoyl-[acp]. Reaction R04955 or R04956.
Step 9: Hexanoyl-[acp] + Malonyl-[acyl-carrier protein] => 3-Oxooctanoyl-[acp]. Hexanoyl-[acp] + Malonyl-[acyl-carrier protein] <=> 3-Oxooctanoyl-[acp] + CO2 + Acyl-carrier protein (R04957, EC 2.3.1.179). Catalysed by 3-oxoacyl-[acyl-carrier-protein] synthase II: fabF.
Step 10: 3-Oxooctanoyl-[acp] <=> (3R)-3-Hydroxyoctanoyl-[acyl-carrier protein]. (3R)-3-Hydroxyoctanoyl-[acyl-carrier protein] + NADP+ <=> 3-Oxooctanoyl-[acp] + NADPH + H+ (R04536, EC 1.1.1.100). Catalysed by 3-oxoacyl-[acyl-carrier protein] reductase: V3331_02850.
Step 11: (3R)-3-Hydroxyoctanoyl-[acyl-carrier protein] <=> trans-Oct-2-enoyl-[acp]. Reaction R04537.
Step 12: trans-Oct-2-enoyl-[acp] <=> Octanoyl-[acp]. Reaction R04958 or R04959.
Step 13: Octanoyl-[acp] + Malonyl-[acyl-carrier protein] => 3-Oxodecanoyl-[acp]. Octanoyl-[acp] + Malonyl-[acyl-carrier protein] <=> 3-Oxodecanoyl-[acp] + CO2 + Acyl-carrier protein (R04960, EC 2.3.1.179). Catalysed by 3-oxoacyl-[acyl-carrier-protein] synthase II: fabF.
Step 14: 3-Oxodecanoyl-[acp] <=> (3R)-3-Hydroxydecanoyl-[acyl-carrier protein]. (3R)-3-Hydroxydecanoyl-[acyl-carrier protein] + NADP+ <=> 3-Oxodecanoyl-[acp] + NADPH (R04534, EC 1.1.1.100). Catalysed by 3-oxoacyl-[acyl-carrier protein] reductase: V3331_02850.
Step 15: (3R)-3-Hydroxydecanoyl-[acyl-carrier protein] <=> trans-Dec-2-enoyl-[acp]. Reaction R04535.
Step 16: trans-Dec-2-enoyl-[acp] <=> Decanoyl-[acp]. Reaction R04961 or R04962.
Step 17: Decanoyl-[acp] + Malonyl-[acyl-carrier protein] => 3-Oxododecanoyl-[acp]. Decanoyl-[acp] + Malonyl-[acyl-carrier protein] <=> 3-Oxododecanoyl-[acp] + CO2 + Acyl-carrier protein (R04963, EC 2.3.1.179). Catalysed by 3-oxoacyl-[acyl-carrier-protein] synthase II: fabF.
Step 18: 3-Oxododecanoyl-[acp] <=> (3R)-3-Hydroxydodecanoyl-[acyl-carrier protein]. (3R)-3-Hydroxydodecanoyl-[acyl-carrier protein] + NADP+ <=> 3-Oxododecanoyl-[acp] + NADPH + H+ (R04964, EC 1.1.1.100). Catalysed by 3-oxoacyl-[acyl-carrier protein] reductase: V3331_02850.
Step 19: (3R)-3-Hydroxydodecanoyl-[acyl-carrier protein] <=> trans-Dodec-2-enoyl-[acp]. Reaction R04965.
Step 20: trans-Dodec-2-enoyl-[acp] <=> Dodecanoyl-[acyl-carrier protein]. Reaction R04724 or R04725.
Step 21: Dodecanoyl-[acyl-carrier protein] + Malonyl-[acyl-carrier protein] => 3-Oxotetradecanoyl-[acp]. Dodecanoyl-[acyl-carrier protein] + Malonyl-[acyl-carrier protein] <=> 3-Oxotetradecanoyl-[acp] + CO2 + Acyl-carrier protein (R04726, EC 2.3.1.179). Catalysed by 3-oxoacyl-[acyl-carrier-protein] synthase II: fabF.
Step 22: 3-Oxotetradecanoyl-[acp] <=> (3R)-3-Hydroxytetradecanoyl-[acyl-carrier protein]. (3R)-3-Hydroxytetradecanoyl-[acyl-carrier protein] + NADP+ <=> 3-Oxotetradecanoyl-[acp] + NADPH + H+ (R04566, EC 1.1.1.100). Catalysed by 3-oxoacyl-[acyl-carrier protein] reductase: V3331_02850.
Step 23: (3R)-3-Hydroxytetradecanoyl-[acyl-carrier protein] <=> trans-Tetradec-2-enoyl-[acp]. Reaction R04568.
Step 24: trans-Tetradec-2-enoyl-[acp] <=> Tetradecanoyl-[acp]. Reaction R04966 or R04967.
Step 25: Tetradecanoyl-[acp] + Malonyl-[acyl-carrier protein] => 3-Oxohexadecanoyl-[acp]. Tetradecanoyl-[acp] + Malonyl-[acyl-carrier protein] <=> 3-Oxohexadecanoyl-[acp] + CO2 + Acyl-carrier protein (R04968, EC 2.3.1.179). Catalysed by 3-oxoacyl-[acyl-carrier-protein] synthase II: fabF.
Step 26: 3-Oxohexadecanoyl-[acp] <=> (3R)-3-Hydroxypalmitoyl-[acyl-carrier protein]. (3R)-3-Hydroxypalmitoyl-[acyl-carrier protein] + NADP+ <=> 3-Oxohexadecanoyl-[acp] + NADPH + H+ (R04543, EC 1.1.1.100). Catalysed by 3-oxoacyl-[acyl-carrier protein] reductase: V3331_02850.
Step 27: (3R)-3-Hydroxypalmitoyl-[acyl-carrier protein] <=> trans-Hexadec-2-enoyl-[acp]. Reaction R04544.
Step 28: trans-Hexadec-2-enoyl-[acp] <=> Hexadecanoyl-[acp]. Reaction R04969 or R04970.

[Further reactions]
Acetyl-CoA <=> Malonyl-CoA. ATP + Acetyl-CoA + HCO3- <=> ADP + Orthophosphate + Malonyl-CoA (R00742, EC 6.4.1.2). Catalysed by acetyl-CoA carboxylase, biotin carboxylase subunit: accC (V3331_06555), accC (V3331_08420); acetyl-CoA carboxylase carboxyl transferase subunit beta: accD (V3331_03405); acetyl-CoA carboxylase biotin carboxyl carrier protein: accB (V3331_08425).
Malonyl-CoA => Malonyl-[acyl-carrier protein]. Malonyl-CoA + Acyl-carrier protein <=> CoA + Malonyl-[acyl-carrier protein] (R01626, EC 2.3.1.39). Catalysed by [acyl-carrier-protein] S-malonyltransferase: fabD (V3331_06685).
Hexadecanoic acid => Palmitoyl-CoA. ATP + Hexadecanoic acid + CoA <=> AMP + Palmitoyl-CoA + Diphosphate (R01280, EC 6.2.1.3). Catalysed by long-chain-fatty-acid---CoA ligase: V3331_17715.
Acyl-[acyl-carrier protein] + Malonyl-[acyl-carrier protein] => 3-Oxoacyl-[acyl-carrier protein]. Acyl-[acyl-carrier protein] + Malonyl-[acyl-carrier protein] <=> 3-Oxoacyl-[acyl-carrier protein] + CO2 + Acyl-carrier protein (R02768, EC 2.3.1.179). Catalysed by 3-oxoacyl-[acyl-carrier-protein] synthase II: fabF.
3-Oxoacyl-[acyl-carrier protein] <=> (3R)-3-Hydroxyacyl-[acyl-carrier protein]. (3R)-3-Hydroxyacyl-[acyl-carrier protein] + NADP+ <=> 3-Oxoacyl-[acyl-carrier protein] + NADPH + H+ (R02767, EC 1.1.1.100). Catalysed by 3-oxoacyl-[acyl-carrier protein] reductase: V3331_02850.
Hexadecanoyl-[acp] + Malonyl-[acyl-carrier protein] => 3-Oxostearoyl-[acp]. Hexadecanoyl-[acp] + Malonyl-[acyl-carrier protein] <=> 3-Oxostearoyl-[acp] + Acyl-carrier protein + CO2 (R07762, EC 2.3.1.179). Catalysed by 3-oxoacyl-[acyl-carrier-protein] synthase II: fabF.
3-Oxostearoyl-[acp] <=> (3R)-3-Hydroxyoctadecanoyl-[acyl-carrier protein]. 3-Oxostearoyl-[acp] + NADPH + H+ <=> (3R)-3-Hydroxyoctadecanoyl-[acyl-carrier protein] + NADP+ (R07763, EC 1.1.1.100). Catalysed by 3-oxoacyl-[acyl-carrier protein] reductase: V3331_02850.
Long-chain fatty acid => Long-chain acyl-CoA. ATP + Long-chain fatty acid + CoA <=> AMP + Diphosphate + Long-chain acyl-CoA (R00390, EC 6.2.1.3). Catalysed by long-chain-fatty-acid---CoA ligase: V3331_17715.

[Modules complete in this genome]
beta-Oxidation, acyl-CoA synthesis (M00086)
Fatty acid biosynthesis, elongation (M00083)
